Organism: Oryza sativa Kitaake
Source: MapMan bin assignment (PLAZA 5.0)

Sensing and signalling (15):
OsKitaake01g484100, OsKitaake04g000500, OsKitaake02g328600, OsKitaake01g184800, OsKitaake11g013000, OsKitaake07g228300, OsKitaake05g005400, OsKitaake03g212200, OsKitaake12g016400, OsKitaake09g114600, OsKitaake11g137700, OsKitaake07g210100, OsKitaake05g158800, OsKitaake03g225400, OsKitaake06g094300

MapMan bin: External stimuli response > gravity
Identifier: 26.3
Parent bin: External stimuli response
Child terms with annotated genes: External stimuli response > gravity > sensing and signalling (15)
